# RNA processing > organelle machinery > pre-mRNA splicing > plastidial RNA splicing > group-II intron splicing > splicing factor (mTERF4)

Organism: Medicago truncatula
Source: MapMan bin assignment (PLAZA 5.0)

Genes assigned to this bin (1):
- Medtr5g068860

Identifier: 16.11.4.1.1.6
Parent bin: RNA processing > organelle machinery > pre-mRNA splicing > plastidial RNA splicing > group-II intron splicing
